Organism: Mus musculus (translated from human by orthology)
Evidence: text mining, prediction, high-throughput screens or automatic expansion of pathway diagrams; not curated as such by hand

Text-mined or predicted regulation:
- Transcription factors without a cited paper, each regulates transcription of [this gene product]: Ctcf, E2f1, Egr1, Fos, Foxa1, Foxp1, Gata2, Gata3, Hnf4a, Sox2, Stat1, Tfap2c, Tp53 [PAZAR, DoRothEA confidence D]

Target: Tspan11
Identifier: Q9D1D1
Protein name: Tetraspanin-11